Organism: Hyaloscypha hepaticicola. Proteins placed by automatic annotation (unreviewed entries).

Sub-pathway: sirohydrochlorin from precorrin-2
Step 1 of 1: precorrin-2 dehydrogenase (EC 1.3.1.76). Genes: NA56DRAFT_693309 (A0A2J6PN41)
  precorrin-2 + NAD(+) = sirohydrochlorin + NADH + 2 H(+) [RHEA:15613]

Pathway: siroheme biosynthesis (porphyrin-containing compound metabolism) in Hyaloscypha hepaticicola.
